MapMan bin: Solute transport > carrier-mediated transport
Species: Chara braunii
Database: MapMan bin assignment (PLAZA 5.0)
Identifier: 24.2
Parent bin: Solute transport
Child terms with annotated genes: Solute transport > carrier-mediated transport > DMT superfamily (34); Solute transport > carrier-mediated transport > ZIP family (9); Solute transport > carrier-mediated transport > VIT family (4); Solute transport > carrier-mediated transport > solute transporter (MTCC) (58); Solute transport > carrier-mediated transport > anion channel / anion:proton antiporter (CLC) (4); Solute transport > carrier-mediated transport > nucleoside transporter (ENT) (2); Solute transport > carrier-mediated transport > phosphate transporter (PHT2) (10); Solute transport > carrier-mediated transport > glycerate:glycolate transporter (PLGG1) (2); Solute transport > carrier-mediated transport > potassium/sodium cation transporter (HKT) (4); Solute transport > carrier-mediated transport > MFS superfamily (46); Solute transport > carrier-mediated transport > manganese/calcium cation transporter (BICAT) (2); Solute transport > carrier-mediated transport > fatty acid transporter (FAX) (2); Solute transport > carrier-mediated transport > MPC pyruvate carrier complex (1); Solute transport > carrier-mediated transport > plastidial iron permease (PIC1) (2); Solute transport > carrier-mediated transport > choline transporter (CHER/CTL1) (3); Solute transport > carrier-mediated transport > APC superfamily (19); Solute transport > carrier-mediated transport > MOP superfamily (16); Solute transport > carrier-mediated transport > BART superfamily (8); Solute transport > carrier-mediated transport > TOC superfamily (8); Solute transport > carrier-mediated transport > IT superfamily (5); Solute transport > carrier-mediated transport > CPA superfamily (13); Solute transport > carrier-mediated transport > CDF superfamily (13)

Solute transport > carrier-mediated transport > DMT superfamily (34):
CBR_g10803, CBR_g10966, CBR_g11106, CBR_g11124, CBR_g12209, CBR_g12762, CBR_g17781, CBR_g20173, CBR_g21763, CBR_g22482, CBR_g23094, CBR_g23506, CBR_g30125, CBR_g30903, CBR_g31067, CBR_g31101, CBR_g32154, CBR_g3321, CBR_g3426, CBR_g38158, CBR_g39403, CBR_g40440, CBR_g41390, CBR_g4355, CBR_g44614,
CBR_g48671, CBR_g50008, CBR_g50780, CBR_g51221, CBR_g55067, CBR_g60598, CBR_g708, CBR_g79225, CBR_g8950

Solute transport > carrier-mediated transport > ZIP family (9):
CBR_g164, CBR_g19245, CBR_g19660, CBR_g35021, CBR_g37664, CBR_g37790, CBR_g37792, CBR_g42085, CBR_g56846

Solute transport > carrier-mediated transport > VIT family (4):
CBR_g31774 CBR_g50723 CBR_g29394 CBR_g23871

Solute transport > carrier-mediated transport > solute transporter (MTCC) (58):
CBR_g19083, CBR_g16850, CBR_g19218, CBR_g49636, CBR_g66807, CBR_g37220, CBR_g19707, CBR_g16851, CBR_g39353, CBR_g74633, CBR_g30187, CBR_g12735, CBR_g30002, CBR_g34684, CBR_g44453, CBR_g74634, CBR_g47108, CBR_g40863, CBR_g26457, CBR_g57798, CBR_g34720, CBR_g19105, CBR_g49357, CBR_g50748, CBR_g46364,
CBR_g19106, CBR_g34686, CBR_g34975, CBR_g52044, CBR_g4760, CBR_g17678, CBR_g8633, CBR_g70709, CBR_g910, CBR_g21058, CBR_g32120, CBR_g51109, CBR_g88551, CBR_g36596, CBR_g32117, CBR_g8681, CBR_g51974, CBR_g48166, CBR_g59727, CBR_g10915, CBR_g30005, CBR_g51827, CBR_g50747, CBR_g29993, CBR_g12201,
CBR_g51824, CBR_g74635, CBR_g30103, CBR_g32124, CBR_g70727, CBR_g29999, CBR_g32177, CBR_g12060

Solute transport > carrier-mediated transport > anion channel / anion:proton antiporter (CLC) (4):
CLCc, CLCe-CT, CBR_g3563, CLCf

Solute transport > carrier-mediated transport > nucleoside transporter (ENT) (2):
CBR_g81062, CBR_g38079

Solute transport > carrier-mediated transport > phosphate transporter (PHT2) (10):
CBR_g17753, CBR_g48724, CBR_g9141, CBR_g48731, CBR_g49563, CBR_g40045, CBR_g17746, CBR_g40059, CBR_g40051, CBR_g17754

Solute transport > carrier-mediated transport > glycerate:glycolate transporter (PLGG1) (2):
CBR_g23155, CBR_g23153

Solute transport > carrier-mediated transport > potassium/sodium cation transporter (HKT) (4):
CBR_g48299, HKT1.1, HKT1.2, HKT1.3

Solute transport > carrier-mediated transport > MFS superfamily (46):
CBR_g11027, CBR_g133, CBR_g135, CBR_g17817, CBR_g18969, CBR_g19789, CBR_g20123, CBR_g20134, CBR_g20167, CBR_g20258, CBR_g22448, CBR_g23298, CBR_g24109, CBR_g24238, CBR_g24322, CBR_g25854, CBR_g2804, CBR_g29526, CBR_g3059, CBR_g30691, CBR_g30712, CBR_g30715, CBR_g32400, CBR_g32419, CBR_g32555,
CBR_g34488, CBR_g36355, CBR_g36861, CBR_g3842, CBR_g3911, CBR_g39323, CBR_g40099, CBR_g41453, CBR_g41698, CBR_g42060, CBR_g42062, CBR_g44925, CBR_g48170, CBR_g48431, CBR_g4888, CBR_g49482, CBR_g51099, CBR_g55014, CBR_g5698, CBR_g6311, CBR_g8873

Solute transport > carrier-mediated transport > manganese/calcium cation transporter (BICAT) (2):
CBR_g36743, CBR_g12688

Solute transport > carrier-mediated transport > fatty acid transporter (FAX) (2):
CBR_g16036, CBR_g50174

Solute transport > carrier-mediated transport > MPC pyruvate carrier complex (1):
CBR_g38152

Solute transport > carrier-mediated transport > plastidial iron permease (PIC1) (2):
CBR_g28861, CBR_g39267

Solute transport > carrier-mediated transport > choline transporter (CHER/CTL1) (3):
CBR_g34641, CBR_g34644, CBR_g50441

Solute transport > carrier-mediated transport > APC superfamily (19):
CBR_g12518, CBR_g17056, CBR_g206, CBR_g23144, CBR_g23541, CBR_g27771, CBR_g27773, CBR_g29597, CBR_g30253, CBR_g3061, CBR_g34596, CBR_g36274, CBR_g39755, CBR_g39809, CBR_g51009, CBR_g57875, CBR_g61206, CBR_g6412, CBR_g66734

Solute transport > carrier-mediated transport > MOP superfamily (16):
CBR_g19783, CBR_g19815, CBR_g19818, CBR_g3327, CBR_g34825, CBR_g34827, CBR_g34836, CBR_g34846, CBR_g36964, CBR_g38982, CBR_g39539, CBR_g41814, CBR_g55204, CBR_g55206, CBR_g55352, CBR_g56896

Solute transport > carrier-mediated transport > BART superfamily (8):
CBR_g22393 CBR_g29961 CBR_g29962 CBR_g41200 CBR_g48207 CBR_g50423 CBR_g50425 CBR_g84230

Solute transport > carrier-mediated transport > TOC superfamily (8):
CBR_g19112 CBR_g11222 CBR_g28082 CBR_g19894 CBR_g3275 CBR_g38973 CBR_g20320 CBR_g19114

Solute transport > carrier-mediated transport > IT superfamily (5):
CBR_g8933 CBR_g23295 CBR_g39138 CBR_g29563 CBR_g23500

Solute transport > carrier-mediated transport > CPA superfamily (13):
CBR_g6613, CBR_g4710, CBR_g18697, CBR_g31696, CBR_g19850, CBR_g12533, CBR_g54038, CBR_g39586, CBR_g36243, CBR_g54785, CBR_g31835, CBR_g8371, CBR_g29741

Solute transport > carrier-mediated transport > CDF superfamily (13):
CBR_g23093, CBR_g8910, CBR_g46889, CBR_g37505, CBR_g41521, CBR_g34884, CBR_g22437, CBR_g22056, CBR_g50757, CBR_g45377, CBR_g12597, CBR_g3904, CBR_g29541
